Organism: Paenibacillus oralis. Proteins placed by automatic annotation (unreviewed entries).

Sub-pathway: L-seryl-tRNA(Sec) from L-serine and tRNA(Sec)
Step 1 of 1: serine--tRNA ligase (EC 6.1.1.11). Genes: serS (EHV15_09290, A0A3P3U0K7)
  tRNA(Sec) + L-serine + ATP = L-seryl-tRNA(Sec) + AMP + diphosphate + H(+) [RHEA:42580]
  tRNA(Ser) + L-serine + ATP = L-seryl-tRNA(Ser) + AMP + diphosphate + H(+) [RHEA:12292]

Pathway: selenocysteinyl-tRNA(Sec) biosynthesis (aminoacyl-trna biosynthesis) in Paenibacillus oralis.
